Pathway: glycogen degradation pathway
Species: Sus scrofa
Database: Rat Genome Database Pathway Ontology annotations
Description: Those metabolic reactions involved in the breakdown of glycogen to glucose-6-phosphate. Glucose-6-phosphate can then be dephosphorylated to glucose or it can be utilized via glycolysis for energy production; an alternative pathway of G6P utilization is the oxidative phase of the pentose phosphate shunt. A small percentage of glucose-6-phosphate can be converted to hexosamines.
Identifier: PW:0000534
Parent terms: is a glycogen metabolic pathway; is a glucose biosynthesis pathway
Evidence codes: ISO sequence orthology

Genes annotated directly (23):
- PHKA1 (phosphorylase kinase regulatory subunit alpha 1): ISO PMID:10487978
- PHKA2 (phosphorylase kinase regulatory subunit alpha 2): ISO PMID:10487978
- PPP1R3E (protein phosphatase 1 regulatory subunit 3E): ISO PMID:15752363
- CALM3 (calmodulin 3): ISO PMID:10487978
- PPP1R3C (protein phosphatase 1 regulatory subunit 3C): ISO PMID:11716774
- PPP1R3A (protein phosphatase 1 regulatory subunit 3A): ISO PMID:14715909
- PPP1CC (protein phosphatase 1 catalytic subunit gamma): ISO PMID:14715909
- CALM1 (calmodulin 1): ISO PMID:10487978
- PPP1CB (protein phosphatase 1 catalytic subunit beta): ISO PMID:14715909; ISO PMID:7720853
- PGM3 (phosphoglucomutase 3): ISO PMID:9549096
- PPP1CA (protein phosphatase 1 catalytic subunit alpha): ISO PMID:14715909; ISO PMID:7720853
- PYGL (glycogen phosphorylase L): ISO PMID:11340058; ISO PMID:15138155
- PYGB (glycogen phosphorylase B): ISO PMID:11340058
- PHKG1 (phosphorylase kinase catalytic subunit gamma 1): ISO PMID:10487978
- PPP1R3D (protein phosphatase 1 regulatory subunit 3D): ISO PMID:11716774
- PHKG2 (phosphorylase kinase catalytic subunit gamma 2): ISO PMID:10487978
- PPP1R3B (protein phosphatase 1 regulatory subunit 3B): ISO PMID:11716774; ISO PMID:14715909
- PGM1 (phosphoglucomutase 1): ISO PMID:9549096
- PYGM (glycogen phosphorylase, muscle associated): ISO PMID:11340058; ISO PMID:11692172
- AGL (amylo-alpha-1, 6-glucosidase, 4-alpha-glucanotransferase): ISO PMID:11766064
- CALM2 (calmodulin 2): ISO PMID:10487978
- PGM2 (phosphoglucomutase 2): ISO PMID:9549096
- PHKB (phosphorylase kinase regulatory subunit beta): ISO PMID:10487978
